A KEGG organism pathway
Organism: Anaerocolumna chitinilytica (Prokaryotes > Bacteria > Clostridia > Anaerocolumna)
Genes are placed on KEGG's reference pathway by orthology. The organism may not use every step.

Reaction sequence 1 (genes listed for only part of it)
1. 5-Phospho-alpha-D-ribose 1-diphosphate + L-Glutamine => 5-Phosphoribosylamine. 5-Phosphoribosylamine + Diphosphate + L-Glutamate <=> L-Glutamine + 5-Phospho-alpha-D-ribose 1-diphosphate + H2O (R01072, EC 2.4.2.14). Catalysed by amidophosphoribosyltransferase: purF (bsdcttw_07330).
2. 5-Phosphoribosylamine => 5'-Phosphoribosylglycinamide. ATP + 5-Phosphoribosylamine + Glycine <=> ADP + Orthophosphate + 5'-Phosphoribosylglycinamide (R04144, EC 6.3.4.13). Catalysed by phosphoribosylamine---glycine ligase: purD (bsdcttw_09820).
3. 5'-Phosphoribosylglycinamide => 5'-Phosphoribosyl-N-formylglycinamide. 10-Formyltetrahydrofolate + 5'-Phosphoribosylglycinamide <=> Tetrahydrofolate + 5'-Phosphoribosyl-N-formylglycinamide (R04325, EC 2.1.2.2). Catalysed by phosphoribosylglycinamide formyltransferase 1: PurN (bsdcttw_09810).
4. 5'-Phosphoribosyl-N-formylglycinamide => 2-(Formamido)-N1-(5'-phosphoribosyl)acetamidine. ATP + 5'-Phosphoribosyl-N-formylglycinamide + L-Glutamine + H2O <=> ADP + Orthophosphate + 2-(Formamido)-N1-(5'-phosphoribosyl)acetamidine + L-Glutamate (R04463, EC 6.3.5.3). Catalysed by phosphoribosylformylglycinamidine synthase: bsdcttw_37890.
5. 2-(Formamido)-N1-(5'-phosphoribosyl)acetamidine => Aminoimidazole ribotide. ATP + 2-(Formamido)-N1-(5'-phosphoribosyl)acetamidine <=> ADP + Orthophosphate + Aminoimidazole ribotide (R04208, EC 6.3.3.1). Catalysed by phosphoribosylformylglycinamidine cyclo-ligase: purM (bsdcttw_09800).
6. Aminoimidazole ribotide => 5-Carboxyamino-1-(5-phospho-D-ribosyl)imidazole. Reaction R07404. No gene is listed for this step.
7. 5-Carboxyamino-1-(5-phospho-D-ribosyl)imidazole <=> 1-(5-Phospho-D-ribosyl)-5-amino-4-imidazolecarboxylate (R07405, EC 5.4.99.18). Catalysed by 5-(carboxyamino)imidazole ribonucleotide mutase: purE (bsdcttw_09790).
8. 1-(5-Phospho-D-ribosyl)-5-amino-4-imidazolecarboxylate <=> 1-(5'-Phosphoribosyl)-5-amino-4-(N-succinocarboxamide)-imidazole. ATP + 1-(5-Phospho-D-ribosyl)-5-amino-4-imidazolecarboxylate + L-Aspartate <=> ADP + Orthophosphate + 1-(5'-Phosphoribosyl)-5-amino-4-(N-succinocarboxamide)-imidazole (R04591, EC 6.3.2.6). Catalysed by phosphoribosylaminoimidazole-succinocarboxamide synthase: purC (bsdcttw_07320).
9. 1-(5'-Phosphoribosyl)-5-amino-4-(N-succinocarboxamide)-imidazole <=> 1-(5'-Phosphoribosyl)-5-amino-4-imidazolecarboxamide. 1-(5'-Phosphoribosyl)-5-amino-4-(N-succinocarboxamide)-imidazole <=> Fumarate + 1-(5'-Phosphoribosyl)-5-amino-4-imidazolecarboxamide (R04559, EC 4.3.2.2). Catalysed by adenylosuccinate lyase: bsdcttw_07340.
10. 1-(5'-Phosphoribosyl)-5-amino-4-imidazolecarboxamide => 1-(5'-Phosphoribosyl)-5-formamido-4-imidazolecarboxamide. 10-Formyltetrahydrofolate + 1-(5'-Phosphoribosyl)-5-amino-4-imidazolecarboxamide <=> Tetrahydrofolate + 1-(5'-Phosphoribosyl)-5-formamido-4-imidazolecarboxamide (R04560, EC 2.1.2.3). Catalysed by phosphoribosylaminoimidazolecarboxamide formyltransferase / IMP cyclohydrolase: purH (bsdcttw_07020).
11. 1-(5'-Phosphoribosyl)-5-formamido-4-imidazolecarboxamide <=> IMP. IMP + H2O <=> 1-(5'-Phosphoribosyl)-5-formamido-4-imidazolecarboxamide (R01127, EC 3.5.4.10). Catalysed by phosphoribosylaminoimidazolecarboxamide formyltransferase / IMP cyclohydrolase: purH.

Reaction sequence 2 (genes listed for only part of it)
1. AMP => IMP. Reaction R00181. No gene is listed for this step.
2. IMP => Inosine. IMP + H2O <=> Inosine + Orthophosphate (R01126, EC 3.1.3.5). Catalysed by 5'-nucleotidase / UDP-sugar diphosphatase: bsdcttw_40540.
3. From the substrate of step 1: AMP => Adenosine. AMP + H2O <=> Adenosine + Orthophosphate (R00183, EC 3.1.3.5). Catalysed by 5'-nucleotidase / UDP-sugar diphosphatase: bsdcttw_40540.
4. Adenosine => Inosine. Adenosine + H2O <=> Inosine + Ammonia (R01560, EC 3.5.4.4). Catalysed by purine-nucleoside/S-methyl-5'-thioadenosine phosphorylase / adenosine deaminase: bsdcttw_28250.
5. Inosine <=> Hypoxanthine. Inosine + Orthophosphate <=> Hypoxanthine + alpha-D-Ribose 1-phosphate (R01863, EC 2.4.2.1). Catalysed by purine-nucleoside phosphorylase: punA (bsdcttw_18470); purine-nucleoside phosphorylase: deoD (bsdcttw_42870); purine-nucleoside/S-methyl-5'-thioadenosine phosphorylase / adenosine deaminase: bsdcttw_28250.
6. Hypoxanthine => Xanthine. Reaction R01768 or R01769. No gene is listed for this step.
7. Xanthine => Urate. Reaction R02103 or R02107. No gene is listed for this step.

Reaction sequence 3 (genes listed for only part of it)
1. IMP => N6-(1,2-Dicarboxyethyl)-AMP. GTP + IMP + L-Aspartate <=> GDP + Orthophosphate + N6-(1,2-Dicarboxyethyl)-AMP (R01135, EC 6.3.4.4). Catalysed by adenylosuccinate synthase: purA (bsdcttw_07430).
2. N6-(1,2-Dicarboxyethyl)-AMP => AMP. N6-(1,2-Dicarboxyethyl)-AMP <=> Fumarate + AMP (R01083, EC 4.3.2.2). Catalysed by adenylosuccinate lyase: bsdcttw_07340.
3. AMP <=> ADP. ATP + AMP <=> 2 ADP (R00127, EC 2.7.4.3). Catalysed by adenylate kinase: adk (bsdcttw_43840).
4. ADP <=> ATP. Reaction R00331. No gene is listed for this step.

Reaction sequence 4 (genes listed for only part of it)
1. IMP => Xanthosine 5'-phosphate. IMP + NAD+ + H2O <=> Xanthosine 5'-phosphate + NADH + H+ (R01130, EC 1.1.1.205). Catalysed by IMP dehydrogenase: guaB (bsdcttw_06900).
2. Xanthosine 5'-phosphate => GMP. ATP + Xanthosine 5'-phosphate + Ammonia <=> AMP + Diphosphate + GMP (R01230, EC 6.3.5.2). Catalysed by GMP synthase (glutamine-hydrolysing): guaA (bsdcttw_42960). Alternatively: ATP + Xanthosine 5'-phosphate + L-Glutamine + H2O <=> AMP + Diphosphate + GMP + L-Glutamate (R01231, EC 6.3.5.2). Catalysed by GMP synthase (glutamine-hydrolysing): guaA.
3. GMP <=> GDP. Reaction R00332. No gene is listed for this step.
4. GDP <=> GTP. Reaction R00330. No gene is listed for this step.

Reaction sequence 5 (genes listed for only part of it)
1. GMP => Guanosine. GMP + H2O <=> Guanosine + Orthophosphate (R01227, EC 3.1.3.5). Catalysed by 5'-nucleotidase / UDP-sugar diphosphatase: bsdcttw_40540.
2. Guanosine <=> Guanine. Guanosine + Orthophosphate <=> Guanine + alpha-D-Ribose 1-phosphate (R02147, EC 2.4.2.1). Catalysed by purine-nucleoside phosphorylase: punA; purine-nucleoside phosphorylase: deoD; purine-nucleoside/S-methyl-5'-thioadenosine phosphorylase / adenosine deaminase: bsdcttw_28250.
3. Guanine => Xanthine. Reaction R01676. No gene is listed for this step.
4. Xanthine => Urate. Reaction R02103 or R02107. No gene is listed for this step.

Further reactions
- D-Ribose 5-phosphate => 5-Phospho-alpha-D-ribose 1-diphosphate. ATP + D-Ribose 5-phosphate <=> AMP + 5-Phospho-alpha-D-ribose 1-diphosphate (R01049, EC 2.7.6.1). Catalysed by ribose-phosphate pyrophosphokinase: bsdcttw_28240, bsdcttw_47330.
- 1-(5'-Phosphoribosyl)-5-amino-4-imidazolecarboxamide <=> 5-Amino-4-imidazolecarboxyamide. 1-(5'-Phosphoribosyl)-5-amino-4-imidazolecarboxamide + Diphosphate <=> 5-Amino-4-imidazolecarboxyamide + 5-Phospho-alpha-D-ribose 1-diphosphate (R04378, EC 2.4.2.7). Catalysed by adenine phosphoribosyltransferase: apt (bsdcttw_10070).
- Adenine => Hypoxanthine. Adenine + H2O <=> Hypoxanthine + Ammonia (R01244, EC 3.5.4.2). Catalysed by adenine deaminase: ade (bsdcttw_05010).
- Hypoxanthine => IMP. IMP + Diphosphate <=> Hypoxanthine + 5-Phospho-alpha-D-ribose 1-diphosphate (R01132, EC 2.4.2.8). Catalysed by hypoxanthine phosphoribosyltransferase: hprT (bsdcttw_47070).
- Adenine <=> Deoxyadenosine. Deoxyadenosine + Orthophosphate <=> Adenine + 2-Deoxy-D-ribose 1-phosphate (R02557, EC 2.4.2.1). Catalysed by purine-nucleoside phosphorylase: punA; purine-nucleoside phosphorylase: deoD.
- dAMP <=> dADP. ATP + dAMP <=> ADP + dADP (R01547, EC 2.7.4.3). Catalysed by adenylate kinase: adk.
- dAMP <=> Deoxyadenosine. dAMP + H2O <=> Deoxyadenosine + Orthophosphate (R02088, EC 3.1.3.5, 3.1.3.89). Catalysed by 5'-deoxynucleotidase: bsdcttw_42970; 5'-nucleotidase / UDP-sugar diphosphatase: bsdcttw_40540.
- Deoxyinosine <=> Hypoxanthine. Deoxyinosine + Orthophosphate <=> Hypoxanthine + 2-Deoxy-D-ribose 1-phosphate (R02748, EC 2.4.2.1). Catalysed by purine-nucleoside phosphorylase: punA; purine-nucleoside phosphorylase: deoD.
- AMP <=> Adenine. AMP + Diphosphate <=> Adenine + 5-Phospho-alpha-D-ribose 1-diphosphate (R00190, EC 2.4.2.7). Catalysed by adenine phosphoribosyltransferase: apt.
- Adenosine <=> Adenine. Adenosine + Orthophosphate <=> Adenine + alpha-D-Ribose 1-phosphate (R01561, EC 2.4.2.1). Catalysed by purine-nucleoside phosphorylase: punA; purine-nucleoside phosphorylase: deoD; purine-nucleoside/S-methyl-5'-thioadenosine phosphorylase / adenosine deaminase: bsdcttw_28250.
- Xanthine => Xanthosine 5'-phosphate. Xanthosine 5'-phosphate + Diphosphate <=> Xanthine + 5-Phospho-alpha-D-ribose 1-diphosphate (R02142, EC 2.4.2.22, 2.4.2.8). Catalysed by hypoxanthine phosphoribosyltransferase: hprT; xanthine phosphoribosyltransferase: xpt (bsdcttw_25550).
- Xanthosine 5'-phosphate => Xanthosine. Xanthosine 5'-phosphate + H2O <=> Xanthosine + Orthophosphate (R02719, EC 3.1.3.5). Catalysed by 5'-nucleotidase / UDP-sugar diphosphatase: bsdcttw_40540.
- Xanthosine <=> Xanthine. Xanthosine + Orthophosphate <=> Xanthine + alpha-D-Ribose 1-phosphate (R02297, EC 2.4.2.1). Catalysed by purine-nucleoside phosphorylase: punA; purine-nucleoside phosphorylase: deoD.
- Carbamoyl phosphate => HCO3- + Ammonia. ATP + Ammonia + HCO3- <=> ADP + Carbamoyl phosphate + H2O (R00150, EC 2.7.2.2). Catalysed by carbamate kinase: yqeA (bsdcttw_33930).
- ADP => dADP. dADP + Thioredoxin disulfide + H2O <=> Thioredoxin + ADP (R02017, EC 1.17.4.1). Catalysed by ribonucleoside-diphosphate reductase alpha chain: nrdE (bsdcttw_39700); ribonucleoside-diphosphate reductase beta chain: nrdF (bsdcttw_39690).
- ATP => AMP. ATP + H2O <=> AMP + Diphosphate (R00087, EC 3.6.1.9). Catalysed by nucleoside triphosphate diphosphatase: bsdcttw_47150.
- ATP => 3',5'-Cyclic AMP. ATP <=> 3',5'-Cyclic AMP + Diphosphate (R00089, EC 4.6.1.1). Catalysed by adenylate cyclase: bsdcttw_30140.
- ATP => dATP. ATP + Formate <=> dATP + CO2 + H2O (R11634, EC 1.1.98.6). Catalysed by ribonucleoside-triphosphate reductase (formate): nrdD_2 (bsdcttw_48800), nrdD_1 (bsdcttw_11030).
- Guanine => GMP. GMP + Diphosphate <=> Guanine + 5-Phospho-alpha-D-ribose 1-diphosphate (R01229, EC 2.4.2.22, 2.4.2.8). Catalysed by hypoxanthine phosphoribosyltransferase: hprT; xanthine phosphoribosyltransferase: xpt.
- GDP => dGDP. dGDP + Thioredoxin disulfide + H2O <=> GDP + Thioredoxin (R02019, EC 1.17.4.1). Catalysed by ribonucleoside-diphosphate reductase alpha chain: nrdE; ribonucleoside-diphosphate reductase beta chain: nrdF.
- dGTP => dGMP. dGTP + H2O <=> dGMP + Diphosphate (R01855, EC 3.6.1.-). Catalysed by XTP/dITP diphosphohydrolase: bsdcttw_04470.
- dGMP <=> Deoxyguanosine. dGMP + H2O <=> Deoxyguanosine + Orthophosphate (R01968, EC 3.1.3.5, 3.1.3.89). Catalysed by 5'-deoxynucleotidase: bsdcttw_42970; 5'-nucleotidase / UDP-sugar diphosphatase: bsdcttw_40540.
- N6-Succino-2-amino-2'-deoxyadenylate => dZMP. N6-Succino-2-amino-2'-deoxyadenylate <=> dZMP + Fumarate (R12851, EC 4.3.2.2). Catalysed by adenylosuccinate lyase: bsdcttw_07340.
- Deoxyguanosine <=> Guanine. Deoxyguanosine + Orthophosphate <=> Guanine + 2-Deoxy-D-ribose 1-phosphate (R01969, EC 2.4.2.1). Catalysed by purine-nucleoside phosphorylase: punA; purine-nucleoside phosphorylase: deoD.
- dGTP => Deoxyguanosine. dGTP + H2O <=> Deoxyguanosine + Triphosphate (R01856, EC 3.1.5.1). Catalysed by dGTPase: bsdcttw_05600, bsdcttw_38850.
- GTP => GMP. GTP + H2O <=> GMP + Diphosphate (R00426, EC 3.6.1.9). Catalysed by nucleoside triphosphate diphosphatase: bsdcttw_47150.
- GTP => Guanosine 3'-diphosphate 5'-triphosphate. ATP + GTP <=> AMP + Guanosine 3'-diphosphate 5'-triphosphate (R00429, EC 2.7.6.5). Catalysed by GTP diphosphokinase / guanosine-3',5'-bis(diphosphate) 3'-diphosphatase: relA (bsdcttw_10080); GTP pyrophosphokinase: bsdcttw_00240, bsdcttw_31580.
- Guanosine 3'-diphosphate 5'-triphosphate <=> Guanosine 3',5'-bis(diphosphate). Guanosine 3'-diphosphate 5'-triphosphate + H2O <=> Guanosine 3',5'-bis(diphosphate) + Orthophosphate (R03409, EC 3.6.1.11, 3.6.1.40). Catalysed by exopolyphosphatase / guanosine-5'-triphosphate,3'-diphosphate pyrophosphatase: bsdcttw_10910.
- Guanosine 3',5'-bis(diphosphate) <=> GDP. Guanosine 3',5'-bis(diphosphate) + H2O <=> GDP + Diphosphate (R00336, EC 3.1.7.2). Catalysed by GTP diphosphokinase / guanosine-3',5'-bis(diphosphate) 3'-diphosphatase: relA.
- GTP => 3',5'-Cyclic GMP. GTP <=> 3',5'-Cyclic GMP + Diphosphate (R00434, EC 4.6.1.1). Catalysed by adenylate cyclase: bsdcttw_30140.
- GTP => dGTP. GTP + Formate <=> dGTP + CO2 + H2O (R11633, EC 1.1.98.6). Catalysed by ribonucleoside-triphosphate reductase (formate): nrdD_2, nrdD_1.
- ITP => IMP. ITP + H2O <=> IMP + Diphosphate (R00720, EC 3.6.1.66). Catalysed by XTP/dITP diphosphohydrolase: bsdcttw_04470; nucleoside triphosphate diphosphatase: bsdcttw_47150.
- ADP-ribose => D-Ribose 5-phosphate. ADP-ribose + H2O <=> AMP + D-Ribose 5-phosphate (R01054, EC 3.6.1.13, 3.6.1.-). Catalysed by ADP-ribose diphosphatase: bsdcttw_32580.
- alpha-D-Ribose 1-phosphate <=> D-Ribose 5-phosphate (R01057, EC 5.4.2.2). Catalysed by phosphoglucomutase: bsdcttw_39920, bsdcttw_44170.
- XTP => Xanthosine 5'-phosphate. XTP + H2O <=> Xanthosine 5'-phosphate + Diphosphate (R02720, EC 3.6.1.66). Catalysed by XTP/dITP diphosphohydrolase: bsdcttw_04470.
- dITP => 2'-Deoxyinosine 5'-phosphate. dITP + H2O <=> 2'-Deoxyinosine 5'-phosphate + Diphosphate (R03531, EC 3.6.1.66). Catalysed by XTP/dITP diphosphohydrolase: bsdcttw_04470.

Compounds on the reference map, across all species
ATP; ADP; CO2; Ammonia; AMP; GDP; Glycine; DNA; GTP; RNA; Glyoxylate; 3'-Phosphoadenylyl sulfate; Adenosine 3',5'-bisphosphate; Sulfate; L-Glutamine; ITP; Urea; IDP; D-Ribose 5-phosphate; 5-Phospho-alpha-D-ribose 1-diphosphate; IMP; dATP; GMP; Adenine; Carbamoyl phosphate; dADP; Oxalate; Adenosine; Adenylyl sulfate; Guanine; Hypoxanthine; dGTP; HCO3-; Inosine; ADP-ribose; Deoxyguanosine; dAMP; dGDP; dGMP; Urate; Xanthine; Guanosine; Allantoate; Deoxyadenosine; 3',5'-Cyclic AMP; (S)-Ureidoglycolate; alpha-D-Ribose 1-phosphate; Xanthosine 5'-phosphate; XTP; Oxalureate; 3',5'-Cyclic GMP; Guanosine 3',5'-bis(diphosphate); P1,P4-Bis(5'-adenosyl)tetraphosphate; P1,P4-Bis(5'-guanosyl) tetraphosphate; dIDP; dITP; 3'-AMP; Oxamate; Xanthosine; (S)-Ureidoglycine; (R)(-)-Allantoin; (S)-Allantoin; 2',3'-Cyclic AMP; N-Formiminoglycine; 5-Phosphoribosylamine; Aminoimidazole ribotide; Adenosine tetraphosphate; Inosine 5'-tetraphosphate; N6-(1,2-Dicarboxyethyl)-AMP; 5'-Phosphoribosylglycinamide; 5-Amino-4-imidazolecarboxyamide; 5'-Phosphoribosyl-N-formylglycinamide; P1,P4-Bis(5'-xanthosyl) tetraphosphate; Guanosine 3'-diphosphate 5'-triphosphate; 2-(Formamido)-N1-(5'-phosphoribosyl)acetamidine; 1-(5'-Phosphoribosyl)-5-amino-4-imidazolecarboxamide; 1-(5'-Phosphoribosyl)-5-formamido-4-imidazolecarboxamide; 1-(5-Phospho-D-ribosyl)-5-amino-4-imidazolecarboxylate; 1-(5'-Phosphoribosyl)-5-amino-4-(N-succinocarboxamide)-imidazole; 5-Aminoimidazole; Deoxyinosine; Urate-3-ribonucleoside; 5-Ureido-4-imidazole carboxylate; 5-Amino-4-imidazole carboxylate; Acetyl adenylate; Guanosine 3'-phosphate; 2',3'-Cyclic GMP; Imidazolone; 2'-Deoxyinosine 5'-phosphate; P1,P3-Bis(5'-adenosyl) triphosphate; 5'-Benzoylphosphoadenosine; 5'-Butyrylphosphoinosine; 5-Hydroxyisourate; 5-Hydroxy-2-oxo-4-ureido-2,5-dihydro-1H-imidazole-5-carboxylate; 5-Carboxyamino-1-(5-phospho-D-ribosyl)imidazole; N6-Succino-2-amino-2'-deoxyadenylate; dZMP; dZDP; dZTP; 8-Hydroxyadenine; 2,8-Dihydroxyadenine

Name of this pathway: Purine metabolism - Anaerocolumna chitinilytica
KEGG pathway acht00230
Class: Metabolism > Nucleotide metabolism

Modules complete in this genome
- PRPP biosynthesis, ribose-5P => PRPP (M00005)

Related pathways
- Pentose phosphate pathway; Arginine biosynthesis; Alanine, aspartate and glutamate metabolism; Glycine, serine and threonine metabolism; Histidine metabolism; Glyoxylate and dicarboxylate metabolism; Thiamine metabolism; Riboflavin metabolism; Folate biosynthesis
